Drug metabolism - cytochrome P450 - Ornithodoros turicata (relapsing fever tick)
KEGG pathway oti00982
Organism: Ornithodoros turicata (relapsing fever tick) (Eukaryotes > Animals > other Arthropods > Chelicerates)
Projected from a reference pathway through KEGG orthologs, so not all of it need apply to this organism.
Only part of this genome's gene assignments is listed here.
Class: Metabolism > Xenobiotics biodegradation and metabolism

Reactions
* Aldophosphamide => 4-Glutathionyl cyclophosphamide. Aldophosphamide + Glutathione <=> 4-Glutathionyl cyclophosphamide + H2O (R08280, EC 2.5.1.18). Catalysed by glutathione S-transferase: 135397620.
